Organism: Callosobruchus maculatus. Proteins placed by automatic annotation (unreviewed entries).

Other members. Genes: CALMAC_LOCUS2949 (A0A653BQG3), CALMAC_LOCUS20343 (A0A653DTJ9)

Pathway: glycogen metabolism (glycan biosynthesis) in Callosobruchus maculatus.
